CNTN5: predicted functional interactions
Reactome functional interaction network. Organism: Homo sapiens.

- CNTN5 has a predicted functional interaction (classifier score) with APLP1 (0.89).